Organism: Fragaria vesca
Source: MapMan bin assignment (PLAZA 5.0)

Genes assigned to this bin (5):
FvH4_2g05120, FvH4_5g04730, FvH4_5g08961, FvH4_6g07380, FvH4_7g19860

MapMan bin: RNA processing > RNA modification > pseudouridylation > dual-specificity tRNA/rRNA pseudouridine synthase (RluA)
Identifier: 16.5.3.4
Parent bin: RNA processing > RNA modification > pseudouridylation
